A KEGG organism pathway
Organism: Shewanella decolorationis (Prokaryotes > Bacteria > other Gammaproteobacteria > Shewanella)
Projected from a reference pathway through KEGG orthologs, so not all of it need apply to this organism.

Reactions
- di-trans,poly-cis-Undecaprenyl diphosphate => di-trans,poly-cis-Undecaprenyl phosphate. di-trans,poly-cis-Undecaprenyl diphosphate + H2O <=> di-trans,poly-cis-Undecaprenyl phosphate + Orthophosphate (R05627, EC 3.6.1.27). Catalysed by undecaprenyl-diphosphatase: D0436_16310; undecaprenyl-diphosphatase: D0436_19960.
- UDP-N-acetyl-alpha-D-glucosamine => UDP-2-acetamido-4-dehydro-2,6-dideoxyglucose. UDP-N-acetyl-alpha-D-glucosamine <=> UDP-2-acetamido-4-dehydro-2,6-dideoxyglucose + H2O (R10266, EC 4.2.1.135). Catalysed by UDP-N-acetylglucosamine 4,6-dehydratase: D0436_07940.

The pathway described above: Teichoic acid biosynthesis - Shewanella decolorationis
KEGG pathway sdeo00552
Class: Metabolism > Glycan biosynthesis and metabolism
